One subsystem of EMBL GEMs Pararhodospirillum photometricum DSM 122, a genome-scale metabolic model of Pararhodospirillum photometricum DSM 122: 3 reactions and 1 gene.
The model file names no subsystems; reactions are grouped by the subsystem or pathway that their identifiers have in BiGG, VMH, KEGG or MetaCyc, so a group may be only a fragment of its pathway.

1. Dihydroneopterin aldolase
   Dihydroneopterin => Glycolaldehyde + 2 Amino 4 hydroxy 6 hydroxymethyl 7 8 dihydropteridine  (cytosol)

2. Dihydropteroate synthase
   4-Aminobenzoate + 2 Amino 4 hydroxy 6 hydroxymethyl 7 8 dihydropteridine => Dihydropteroate + H2O  (cytosol)
   Genes: WP_014416363.1

3. PABB, EC 2.6.1.85
   Chorismate + Ammonium => 4-amino-4-deoxychorismate + H2O  (cytosol)

Subsystem: Folate biosynthesis